Organism: Rhizoctonia solani AG-1 IA. Proteins placed by automatic annotation (unreviewed entries).

Member: pyridoxal 5'-phosphate synthase (glutamine hydrolyzing) (EC 4.3.3.6). Genes: AG1IA_04977 (L8WSN7)
  aldehydo-D-ribose 5-phosphate + D-glyceraldehyde 3-phosphate + L-glutamine = pyridoxal 5'-phosphate + L-glutamate + phosphate + 3 H2O + H(+) [RHEA:31507]

Pathway: pyridoxal 5'-phosphate biosynthesis (cofactor biosynthesis) in Rhizoctonia solani AG-1 IA.
